Organism: Beta vulgaris subsp. vulgaris
Source: MapMan bin assignment (MapMan store resource 534)

Genes assigned to this bin (1):
- bv5_116090_akaz

MapMan bin: Cell division > cell cycle organisation > metaphase to anaphase transition > Anaphase-Promoting Complex/Cyclosome (APC/C)-dependent ubiquitination > APC/C E3 ubiquitin protein ligase complex > arc lamp subcomplex > component APC8
Identifier: 13.2.4.1.1.2.4
Parent bin: Cell division > cell cycle organisation > metaphase to anaphase transition > Anaphase-Promoting Complex/Cyclosome (APC/C)-dependent ubiquitination > APC/C E3 ubiquitin protein ligase complex > arc lamp subcomplex
